Siroheme biosynthesis in Micromonospora taraxaci

Class: Porphyrin-containing compound metabolism. Proteins placed by automatic annotation (unreviewed entries).

Sub-pathway: sirohydrochlorin from precorrin-2
Step 1 of 1: precorrin-2 dehydrogenase (EC 1.3.1.76). Genes: FHU34_111521 (A0A561VX62)
  precorrin-2 + NAD(+) = sirohydrochlorin + NADH + 2 H(+) [RHEA:15613]
